A KEGG organism pathway
Organism: Shimwellia blattae (Prokaryotes > Bacteria > Enterobacteria > Shimwellia)
Derived from the reference map by orthology, which does not show that the pathway is active here.

Reaction sequence 1 (genes listed for only part of it):
Step 1: GTP => Formamidopyrimidine nucleoside triphosphate. GTP + H2O <=> Formamidopyrimidine nucleoside triphosphate (R00428, EC 3.5.4.16). Catalysed by GTP cyclohydrolase IA: folE (EBL_c13570).
Step 2: Formamidopyrimidine nucleoside triphosphate => 2,5-Diaminopyrimidine nucleoside triphosphate. Formamidopyrimidine nucleoside triphosphate + H2O <=> 2,5-Diaminopyrimidine nucleoside triphosphate + Formate (R05046, EC 3.5.4.16). Catalysed by GTP cyclohydrolase IA: folE.
Step 3: 2,5-Diaminopyrimidine nucleoside triphosphate <=> 2,5-Diamino-6-(5'-triphosphoryl-3',4'-trihydroxy-2'-oxopentyl)-amino-4-oxopyrimidine (R05048, EC 3.5.4.16). Catalysed by GTP cyclohydrolase IA: folE.
Step 4: 2,5-Diamino-6-(5'-triphosphoryl-3',4'-trihydroxy-2'-oxopentyl)-amino-4-oxopyrimidine => 7,8-Dihydroneopterin 3'-triphosphate. 7,8-Dihydroneopterin 3'-triphosphate + H2O <=> 2,5-Diamino-6-(5'-triphosphoryl-3',4'-trihydroxy-2'-oxopentyl)-amino-4-oxopyrimidine (R04639, EC 3.5.4.16). Catalysed by GTP cyclohydrolase IA: folE.
Step 5: 7,8-Dihydroneopterin 3'-triphosphate => Dihydroneopterin phosphate. 7,8-Dihydroneopterin 3'-triphosphate + H2O <=> Dihydroneopterin phosphate + Diphosphate (R04638, EC 3.6.1.67). Catalysed by dihydroneopterin triphosphate diphosphatase: ntpA (EBL_c23250).
Step 6: Dihydroneopterin phosphate => 7,8-Dihydroneopterin. Reaction R04621. No gene is listed for this step.
Alternative to steps 5-6: 7,8-Dihydroneopterin 3'-triphosphate => 7,8-Dihydroneopterin. 7,8-Dihydroneopterin 3'-triphosphate + 3 H2O <=> 7,8-Dihydroneopterin + 3 Orthophosphate (R04620, EC 3.1.3.1). Catalysed by alkaline phosphatase: phoA (EBL_c30300).
Step 7: 7,8-Dihydroneopterin => 6-(Hydroxymethyl)-7,8-dihydropterin. 7,8-Dihydroneopterin <=> Glycolaldehyde + 6-(Hydroxymethyl)-7,8-dihydropterin (R03504, EC 4.1.2.25). Catalysed by 7,8-dihydroneopterin aldolase/epimerase/oxygenase: folB (EBL_c05370).
Step 8: 6-(Hydroxymethyl)-7,8-dihydropterin => 6-Hydroxymethyl-7,8-dihydropterin diphosphate. ATP + 6-(Hydroxymethyl)-7,8-dihydropterin <=> AMP + 6-Hydroxymethyl-7,8-dihydropterin diphosphate (R03503, EC 2.7.6.3). Catalysed by 2-amino-4-hydroxy-6-hydroxymethyldihydropteridine diphosphokinase: folK (EBL_c32200).
Step 9: From the product of step 7: 6-(Hydroxymethyl)-7,8-dihydropterin => Dihydropteroate. 6-(Hydroxymethyl)-7,8-dihydropterin + 4-Aminobenzoate <=> Dihydropteroate + H2O (R03066, EC 2.5.1.15). Catalysed by dihydropteroate synthase: folP (EBL_c04020).
Step 10: From the product of step 8: 6-Hydroxymethyl-7,8-dihydropterin diphosphate => Dihydropteroate. 6-Hydroxymethyl-7,8-dihydropterin diphosphate + 4-Aminobenzoate <=> Diphosphate + Dihydropteroate (R03067, EC 2.5.1.15). Catalysed by dihydropteroate synthase: folP.
Step 11: Dihydropteroate => Dihydrofolate. ATP + Dihydropteroate + L-Glutamate <=> ADP + Orthophosphate + Dihydrofolate (R02237, EC 6.3.2.12, 6.3.2.17). Catalysed by dihydrofolate synthase / folylpolyglutamate synthase: folC (EBL_c12320).
Step 12: Dihydrofolate <=> Tetrahydrofolate. Tetrahydrofolate + NAD+ <=> Dihydrofolate + NADH + H+ (R00936, EC 1.5.1.3). Catalysed by dihydrofolate reductase: folA (EBL_c33030); dihydromonapterin reductase / dihydrofolate reductase: ydgB (EBL_c22390). Alternatively: Tetrahydrofolate + NADP+ <=> Dihydrofolate + NADPH + H+ (R00939, EC 1.5.1.3). Catalysed by dihydrofolate reductase: folA; dihydromonapterin reductase / dihydrofolate reductase: ydgB.

Reaction sequence 2:
Step 1: GTP => Formamidopyrimidine nucleoside triphosphate. Reaction R00428 (folE), as in step 1 of reaction sequence 1.
Step 2: Formamidopyrimidine nucleoside triphosphate => 2,5-Diaminopyrimidine nucleoside triphosphate. Reaction R05046 (folE), as in step 2 of reaction sequence 1.
Step 3: 2,5-Diaminopyrimidine nucleoside triphosphate => 2,5-Diamino-6-(5'-triphosphoryl-3',4'-trihydroxy-2'-oxopentyl)-amino-4-oxopyrimidine. Reaction R05048 (folE), as in step 3 of reaction sequence 1.
Step 4: 2,5-Diamino-6-(5'-triphosphoryl-3',4'-trihydroxy-2'-oxopentyl)-amino-4-oxopyrimidine => 7,8-Dihydroneopterin 3'-triphosphate. Reaction R04639 (folE), as in step 4 of reaction sequence 1.
Step 5: 7,8-Dihydroneopterin 3'-triphosphate => 6-Carboxy-5,6,7,8-tetrahydropterin. 7,8-Dihydroneopterin 3'-triphosphate + H2O <=> 6-Carboxy-5,6,7,8-tetrahydropterin + Acetaldehyde + Triphosphate (R09959, EC 4.1.2.50). Catalysed by 6-pyruvoyltetrahydropterin/6-carboxytetrahydropterin synthase: queD (EBL_c08570).
Step 6: 6-Carboxy-5,6,7,8-tetrahydropterin => 7-Carboxy-7-carbaguanine. 6-Carboxy-5,6,7,8-tetrahydropterin <=> 7-Carboxy-7-carbaguanine + Ammonia (R10002, EC 4.3.99.3). Catalysed by 7-carboxy-7-deazaguanine synthase: EBL_c08560.
Step 7: 7-Carboxy-7-carbaguanine => 7-Cyano-7-carbaguanine. 2 ATP + Ammonia + 7-Carboxy-7-carbaguanine <=> 2 AMP + 2 Diphosphate + 7-Cyano-7-carbaguanine (R09978, EC 6.3.4.20). Catalysed by 7-cyano-7-deazaguanine synthase: queC (EBL_c28780).
Step 8: 7-Cyano-7-carbaguanine => 7-Aminomethyl-7-carbaguanine. 7-Aminomethyl-7-carbaguanine + 2 NADP+ <=> 7-Cyano-7-carbaguanine + 2 NADPH + 2 H+ (R07605, EC 1.7.1.13). Catalysed by 7-cyano-7-deazaguanine reductase: queF (EBL_c08300).

Reaction sequence 3:
Step 1: GTP => (8S)-3',8-Cyclo-7,8-dihydroguanosine 5'-triphosphate. GTP + S-Adenosyl-L-methionine + Reduced acceptor <=> (8S)-3',8-Cyclo-7,8-dihydroguanosine 5'-triphosphate + 5'-Deoxyadenosine + L-Methionine + Acceptor (R09394, EC 4.1.99.22). Catalysed by GTP 3',8-cyclase: moaA (EBL_c26140).
Step 2: (8S)-3',8-Cyclo-7,8-dihydroguanosine 5'-triphosphate => Precursor Z. (8S)-3',8-Cyclo-7,8-dihydroguanosine 5'-triphosphate + H2O <=> Precursor Z + Diphosphate (R11372, EC 4.6.1.17). Catalysed by cyclic pyranopterin monophosphate synthase: moaC (EBL_c26130).
Step 3: Precursor Z => Molybdopterin. Precursor Z + 2 Thiocarboxy-[sulfur-carrier protein] <=> Molybdopterin + 2 Sulfur-carrier protein (R09395, EC 2.8.1.12). Catalysed by molybdopterin synthase catalytic subunit: moaE (EBL_c26110).
Step 4: Molybdopterin => Adenylated molybdopterin. ATP + Molybdopterin <=> Diphosphate + Adenylated molybdopterin (R09726, EC 2.7.7.75). Catalysed by molybdopterin adenylyltransferase: mog (EBL_c33400).
Step 5: Adenylated molybdopterin => Molybdoenzyme molybdenum cofactor. Adenylated molybdopterin + Molybdate <=> Molybdoenzyme molybdenum cofactor + AMP + H2O (R09735, EC 2.10.1.1). Catalysed by molybdopterin molybdotransferase: moeA (EBL_c25790).

Further reactions:
GTP => 2,5-Diamino-6-(5-phospho-D-ribosylamino)pyrimidin-4(3H)-one. GTP + 4 H2O <=> Formate + 2,5-Diamino-6-(5-phospho-D-ribosylamino)pyrimidin-4(3H)-one + 2 Orthophosphate (R00425, EC 3.5.4.25). Catalysed by GTP cyclohydrolase II: EBL_c16250.
7,8-Dihydroneopterin 3'-triphosphate => 6-Pyruvoyltetrahydropterin. 7,8-Dihydroneopterin 3'-triphosphate <=> 6-Pyruvoyltetrahydropterin + Triphosphate (R04286, EC 4.2.3.12). Catalysed by 6-pyruvoyltetrahydropterin/6-carboxytetrahydropterin synthase: queD.
7,8-Dihydroneopterin 3'-triphosphate <=> 7,8-Dihydromonapterin 3'-triphosphate (R11082, EC 5.1.99.7). Catalysed by D-erythro-7,8-dihydroneopterin triphosphate epimerase: folX (EBL_c12420).
7,8-Dihydroneopterin => 7,8-Dihydroxanthopterin. 7,8-Dihydroneopterin + Oxygen <=> 7,8-Dihydroxanthopterin + Formate + Glycolaldehyde (R11037, EC 1.13.11.81). Catalysed by 7,8-dihydroneopterin aldolase/epimerase/oxygenase: folB.
7,8-Dihydroneopterin <=> 7,8-Dihydromonapterin (R11073, EC 5.1.99.8). Catalysed by 7,8-dihydroneopterin aldolase/epimerase/oxygenase: folB.
7,8-Dihydromonapterin => 5,6,7,8-Tetrahydromonapterin. 5,6,7,8-Tetrahydromonapterin + NADP+ <=> 7,8-Dihydromonapterin + NADPH + H+ (R11019, EC 1.5.1.50). Catalysed by dihydromonapterin reductase / dihydrofolate reductase: ydgB.
Dihydrofolate <=> Folate. Dihydrofolate + NAD+ <=> Folate + NADH + H+ (R02235, EC 1.5.1.3). Catalysed by dihydrofolate reductase: folA.
Folate => Tetrahydrofolate. Tetrahydrofolate + 2 NAD+ <=> Folate + 2 NADH + 2 H+ (R00937, EC 1.5.1.3). Catalysed by dihydrofolate reductase: folA.
Tetrahydrofolate <=> THF-L-glutamate. ATP + Tetrahydrofolate + L-Glutamate <=> ADP + Orthophosphate + THF-L-glutamate (R00942, EC 6.3.2.17). Catalysed by dihydrofolate synthase / folylpolyglutamate synthase: folC.
Folate => Tetrahydrofolate. Tetrahydrofolate + 2 NADP+ <=> Folate + 2 NADPH + 2 H+ (R00940, EC 1.5.1.3). Catalysed by dihydrofolate reductase: folA.
Dihydrofolate <=> Folate. Dihydrofolate + NADP+ <=> Folate + NADPH + H+ (R02236, EC 1.5.1.3). Catalysed by dihydrofolate reductase: folA.
7,8-Dihydrobiopterin => Tetrahydrobiopterin. Tetrahydrobiopterin + NADP+ <=> 7,8-Dihydrobiopterin + NADPH + H+ (R11765, EC 1.5.1.3). Catalysed by dihydrofolate reductase: folA.
Molybdoenzyme molybdenum cofactor => Guanylyl molybdenum cofactor. Molybdoenzyme molybdenum cofactor + GTP <=> Guanylyl molybdenum cofactor + Diphosphate (R11581, EC 2.7.7.77). Catalysed by molybdenum cofactor guanylyltransferase: mobA (EBL_c39470).
Molybdoenzyme molybdenum cofactor => Cytidylyl molybdenum cofactor. Molybdoenzyme molybdenum cofactor + CTP <=> Cytidylyl molybdenum cofactor + Diphosphate (R11582, EC 2.7.7.76). Catalysed by molybdenum cofactor cytidylyltransferase: EBL_c14990.
Chorismate => 4-Amino-4-deoxychorismate. Chorismate + L-Glutamine <=> 4-Amino-4-deoxychorismate + L-Glutamate (R01716, EC 2.6.1.85). Catalysed by para-aminobenzoate synthetase component II: pabA (EBL_c02570); para-aminobenzoate synthetase component I: EBL_c17700.
4-Amino-4-deoxychorismate => 4-Aminobenzoate. 4-Amino-4-deoxychorismate <=> 4-Aminobenzoate + Pyruvate (R05553, EC 4.1.3.38). Catalysed by 4-amino-4-deoxychorismate lyase: pabC (EBL_c24040).
THF-polyglutamate <=> THF-polyglutamate. ATP + THF-polyglutamate(n) + L-Glutamate <=> ADP + Orthophosphate + THF-polyglutamate(n+1) (R04241, EC 6.3.2.17). Catalysed by dihydrofolate synthase / folylpolyglutamate synthase: folC.

This pathway is Folate biosynthesis - Shimwellia blattae.
KEGG pathway ebt00790
Class: Metabolism > Metabolism of cofactors and vitamins

Modules complete in this genome:
Tetrahydrofolate biosynthesis, GTP => THF (M00126)
Molybdenum cofactor biosynthesis, GTP => molybdenum cofactor (M00880)
PreQ1 biosynthesis, GTP => 7-Aminomethyl-7-deazaguanine (M00988)
